XMP biosynthesis via de novo pathway in Leptospira wolbachii serovar Codice str. CDC

Class: Purine metabolism. Proteins placed by automatic annotation (unreviewed entries).

Sub-pathway: XMP from IMP
Step 1 of 1: IMP dehydrogenase (EC 1.1.1.205). Genes: guaB (LEP1GSC195_2053, R9A0V5)
  IMP + NAD(+) + H2O = XMP + NADH + H(+) [RHEA:11708]
